AGORA2 Blautia coccoides YL58: Peptide metabolism
Organism: Blautia coccoides YL58
18 reactions and 5 genes.

1. Hydrolysis of L-alanyl-L-aspartate, EC 3.4.11.23
   L-alanyl-L-aspartate + H2O <=> L-alanine + L-aspartate  (cytosol)
   Genes: (ADH70_RS14025 or ADH70_RS11630) or (ADH70_RS14295 or ADH70_RS22390) or ADH70_RS04470

2. Hydrolysis of L-alanyl-L-glutamine, EC 3.4.11.23
   L-alanyl-L-glutamine + H2O <=> L-alanine + L-glutamine  (cytosol)
   Genes: (ADH70_RS11630 or ADH70_RS14025) or (ADH70_RS22390 or ADH70_RS14295) or ADH70_RS04470

3. Hydrolysis of L-alanyl-L-glutamate, EC 3.4.11.23
   L-alanyl-L-glutamate + H2O <=> L-alanine + L-glutamate  (cytosol)
   Genes: (ADH70_RS11630 or ADH70_RS14025) or (ADH70_RS14295 or ADH70_RS22390) or ADH70_RS04470

4. Hydrolysis of L-alanylglycine, EC 3.4.11.23
   L-alanylglycine + H2O <=> L-alanine + Glycine  (cytosol)
   Genes: (ADH70_RS11630 or ADH70_RS14025) or (ADH70_RS14295 or ADH70_RS22390) or ADH70_RS04470

5. Hydrolysis of L-alanyl-L-histidine, EC 3.4.11.23
   L-alanyl-L-histidine + H2O <=> L-alanine + L-histidine  (cytosol)
   Genes: (ADH70_RS11630 or ADH70_RS14025) or (ADH70_RS14295 or ADH70_RS22390) or ADH70_RS04470

6. Hydrolysis of L-alanyl-L-leucine, EC 3.4.11.23
   L-alanyl-L-leucine + H2O <=> L-alanine + L-leucine  (cytosol)
   Genes: (ADH70_RS14025 or ADH70_RS11630) or (ADH70_RS14295 or ADH70_RS22390) or ADH70_RS04470

7. Hydrolysis of L-alanyl-L-threonine, EC 3.4.11.23
   L-alanyl-L-threonine + H2O <=> L-alanine + L-threonine  (cytosol)
   Genes: (ADH70_RS11630 or ADH70_RS14025) or (ADH70_RS14295 or ADH70_RS22390) or ADH70_RS04470

8. Hydrolysis of L-methionyl-L-alanine, EC 3.4.11.23
   H2O + L-methionyl-L-alanine <=> L-alanine + L-methionine  (cytosol)
   Genes: (ADH70_RS14025 or ADH70_RS11630) or (ADH70_RS14295 or ADH70_RS22390) or ADH70_RS04470

9. Hydrolysis of Glycyl-L-methionine, EC 3.4.11.23
   Glycyl-L-methionine + H2O <=> Glycine + L-methionine  (cytosol)
   Genes: (ADH70_RS14025 or ADH70_RS11630) or (ADH70_RS22390 or ADH70_RS14295) or ADH70_RS04470

10. Hydrolysis of Glycyl-L-asparagine, EC 3.4.11.23
   Glycyl-L-asparagine + H2O <=> L-asparagine + Glycine  (cytosol)
   Genes: (ADH70_RS14025 or ADH70_RS11630) or (ADH70_RS22390 or ADH70_RS14295) or ADH70_RS04470

11. Hydrolysis of Glycyl-L-aspartate, EC 3.4.11.23
   Glycyl-L-aspartate + H2O <=> L-aspartate + Glycine  (cytosol)
   Genes: (ADH70_RS14025 or ADH70_RS11630) or (ADH70_RS22390 or ADH70_RS14295) or ADH70_RS04470

12. Hydrolysis of Glycyl-L-glutamine, EC 3.4.11.23
   Glycyl-L-glutamine + H2O <=> L-glutamine + Glycine  (cytosol)
   Genes: (ADH70_RS11630 or ADH70_RS14025) or (ADH70_RS14295 or ADH70_RS22390) or ADH70_RS04470

13. Hydrolysis of Glycyl-L-glutamate, EC 3.4.11.23
   Glycyl-L-glutamate + H2O <=> L-glutamate + Glycine  (cytosol)
   Genes: (ADH70_RS11630 or ADH70_RS14025) or (ADH70_RS22390 or ADH70_RS14295) or ADH70_RS04470

14. Hydrolysis of Glycylleucine, EC 3.4.11.2
   Glycylleucine + H2O <=> Glycine + L-leucine  (cytosol)
   Genes: (ADH70_RS14025 or ADH70_RS11630) or (ADH70_RS14295 or ADH70_RS22390) or ADH70_RS04470

15. Hydrolysis of Glycylphenylalanine, EC 3.4.11.2
   Glycylphenylalanine + H2O <=> Glycine + L-phenylalanine  (cytosol)
   Genes: (ADH70_RS14025 or ADH70_RS11630) or (ADH70_RS22390 or ADH70_RS14295) or ADH70_RS04470

16. Hydrolysis of Prolylglycine, EC 3.4.13.18
   Glycylproline + H2O <=> Glycine + L-proline  (cytosol)
   Genes: (ADH70_RS11630 or ADH70_RS14025) or (ADH70_RS22390 or ADH70_RS14295) or ADH70_RS04470

17. Hydrolysis of Glycyl-L-tyrosine, EC 3.4.11.23
   Glycyl-L-tyrosine + H2O <=> Glycine + L-tyrosine  (cytosol)
   Genes: (ADH70_RS11630 or ADH70_RS14025) or (ADH70_RS22390 or ADH70_RS14295) or ADH70_RS04470

18. Gly-Cys aminopeptidase
   Gly-Cys + H2O => L-cysteine + Glycine  (cytosol)
   Genes: (ADH70_RS11630 or ADH70_RS14025) or (ADH70_RS14295 or ADH70_RS22390) or ADH70_RS04470

Genes: ADH70_RS14025, ADH70_RS11630, ADH70_RS14295, ADH70_RS22390, ADH70_RS04470